# Coenzyme metabolism > tetrahydrofolate metabolism > pterin biosynthesis > dihydroneopterin aldolase

Organism: Triticum aestivum
Source: MapMan bin assignment (PLAZA 5.0)

Genes assigned to this bin (6):
LOC123105831, LOC123152667, LOC123157917, LOC123168132, LOC123180060, LOC542903

Identifier: 7.5.2.3
Parent bin: Coenzyme metabolism > tetrahydrofolate metabolism > pterin biosynthesis
